A KEGG organism pathway
Organism: Ochrobactrum sp. MT180101 (Prokaryotes > Bacteria > Alphaproteobacteria > Ochrobactrum)
Genes are placed on KEGG's reference pathway by orthology. The organism may not use every step.

[Reaction sequence 1]
1) Nitrate <=> Nitrite. Nitrite + Acceptor + H2O <=> Nitrate + Reduced acceptor (R00798, EC 1.7.99.-). Catalysed by nitrate reductase / nitrite oxidoreductase, alpha subunit: HGK82_17550; nitrate reductase / nitrite oxidoreductase, beta subunit: narH (HGK82_17555); nitrate reductase gamma subunit: narI (HGK82_17565).
2) Nitrite => Nitric oxide. Nitric oxide + H2O + Ferricytochrome c <=> Nitrite + Ferrocytochrome c + H+ (R00783, EC 1.7.2.1). Catalysed by nitrite reductase (NO-forming): nirK (HGK82_15020). Alternatively: Nitric oxide + H2O + Oxidized azurin <=> Nitrite + Reduced azurin + H+ (R00785, EC 1.7.2.1). Catalysed by nitrite reductase (NO-forming): nirK.
3) Nitric oxide => Nitrous oxide. 2 Nitric oxide + 2 Ferrocytochrome c + 2 H+ <=> Nitrous oxide + 2 Ferricytochrome c + H2O (R00294, EC 1.7.2.5). Catalysed by nitric oxide reductase subunit C: HGK82_15055; nitric oxide reductase subunit B: HGK82_15060.
4) Nitrous oxide => Nitrogen. Nitrogen + 2 Ferricytochrome c + H2O <=> Nitrous oxide + 2 Ferrocytochrome c + 2 H+ (R02804, EC 1.7.2.4). Catalysed by nitrous-oxide reductase: HGK82_14840.

[Further reactions]
* Nitrate => Nitrite. Nitrate + Hydroquinone <=> Nitrite + Quinone + H2O (R09497, EC 1.7.5.1). Catalysed by nitrate reductase / nitrite oxidoreductase, alpha subunit: HGK82_17550; nitrate reductase / nitrite oxidoreductase, beta subunit: narH; nitrate reductase gamma subunit: narI.
* Carbamoyl phosphate => Carbamate. ATP + Carbamate <=> ADP + Carbamoyl phosphate (R01395, EC 2.7.2.2). Catalysed by carbamate kinase: arcC (HGK82_16530).
* Ammonia => L-Glutamine. ATP + L-Glutamate + Ammonia <=> ADP + Orthophosphate + L-Glutamine (R00253, EC 6.3.1.2). Catalysed by glutamine synthetase: glnA (HGK82_05475), HGK82_13940, HGK82_21865, HGK82_22460.
* L-Glutamate <=> Ammonia. L-Glutamate + NAD+ + H2O <=> 2-Oxoglutarate + Ammonia + NADH + H+ (R00243, EC 1.4.1.2). Catalysed by glutamate dehydrogenase: HGK82_10620.
* L-Glutamate <=> Ammonia. L-Glutamate + NADP+ + H2O <=> 2-Oxoglutarate + Ammonia + NADPH + H+ (R00248, EC 1.4.1.13, 1.4.1.4). Catalysed by glutamate dehydrogenase (NADP+): HGK82_00550; glutamate synthase (NADPH) large chain: gltB (HGK82_14565); glutamate synthase (NADPH) small chain: HGK82_14560.
* L-Glutamine => L-Glutamate. 2 L-Glutamate + NADP+ <=> L-Glutamine + 2-Oxoglutarate + NADPH + H+ (R00114, EC 1.4.1.13). Catalysed by glutamate synthase (NADPH) large chain: gltB; glutamate synthase (NADPH) small chain: HGK82_14560.
* CO2 => HCO3-. HCO3- + H+ <=> CO2 + H2O (R10092, EC 4.2.1.1). Catalysed by carbonic anhydrase: HGK82_10675, can (HGK82_17370); carbonic anhydrase: HGK82_06250.
* 2-Nitropropane => Nitrite. Ethylnitronate + Oxygen + Reduced FMN <=> Acetaldehyde + Nitrite + FMN + H2O (R00025, EC 1.13.12.16). Catalysed by nitronate monooxygenase: HGK82_13375.

[Other genes on the map]
* HGK82_17545: MFS transporter [K02575]

Name of this pathway: Nitrogen metabolism - Ochrobactrum sp. MT180101
KEGG pathway ocr00910
Class: Metabolism > Energy metabolism

[Modules complete in this genome]
* Denitrification, nitrate => nitrogen (M00529)
